Ribosome - Thiorhodovibrio litoralis
KEGG pathway tlr03010
Organism: Thiorhodovibrio litoralis (Prokaryotes > Bacteria > other Gammaproteobacteria > Thiorhodovibrio)
Projected from a reference pathway through KEGG orthologs, so not all of it need apply to this organism.
Class: Genetic Information Processing > Translation

## Genes
* rpsA_1 (Thiosp_00090): 30S ribosomal protein S1 [K02945]
* rpsA_3 (Thiosp_01539): 30S ribosomal protein S1 [K02945]
* rpsB (Thiosp_00649): 30S ribosomal protein S2 [K02967]
* rpsC (Thiosp_03417): 30S ribosomal protein S3 [K02982]
* rpsD (Thiosp_03399): 30S ribosomal protein S4 [K02986]
* rpsE (Thiosp_03406): 30S ribosomal protein S5 [K02988]
* rpsF (Thiosp_01543): 30S ribosomal protein S6 [K02990]
* rpsG (Thiosp_03427): 30S ribosomal protein S7 [K02992]
* rpsH (Thiosp_03409): 30S ribosomal protein S8 [K02994]
* rpsI (Thiosp_04395): 30S ribosomal protein S9 [K02996]
* rpsJ (Thiosp_03424): 30S ribosomal protein S10 [K02946]
* rpsK (Thiosp_03400): 30S ribosomal protein S11 [K02948]
* rpsL (Thiosp_03428): 30S ribosomal protein S12 [K02950]
* rpsM (Thiosp_03401): 30S ribosomal protein S13 [K02952]
* rpsN (Thiosp_03410): 30S ribosomal protein S14 [K02954]
* rpsO (Thiosp_00885): 30S ribosomal protein S15 [K02956]
* rpsP (Thiosp_04698): 30S ribosomal protein S16 [K02959]
* rpsQ (Thiosp_03414): 30S ribosomal protein S17 [K02961]
* rpsR (Thiosp_01544): 30S ribosomal protein S18 [K02963]
* rpsS (Thiosp_03419): 30S ribosomal protein S19 [K02965]
* rpsT (Thiosp_00732): 30S ribosomal protein S20 [K02968]
* rpsU (Thiosp_02646): 30S ribosomal protein S21 [K02970]
* rplA (Thiosp_03433): 50S ribosomal protein L1 [K02863]
* rplB (Thiosp_03420): 50S ribosomal protein L2 [K02886]
* rplC (Thiosp_03423): 50S ribosomal protein L3 [K02906]
* rplD (Thiosp_03422): 50S ribosomal protein L4 [K02926]
* rplE (Thiosp_03411): 50S ribosomal protein L5 [K02931]
* rplF (Thiosp_03408): 50S ribosomal protein L6 [K02933]
* rplL (Thiosp_03431): 50S ribosomal protein L7/L12 [K02935]
* rplI (Thiosp_01545): 50S ribosomal protein L9 [K02939]
* rplJ (Thiosp_03432): 50S ribosomal protein L8 [K02864]
* rplK (Thiosp_03434): 50S ribosomal protein L11 [K02867]
* rplM (Thiosp_04396): 50S ribosomal protein L13 [K02871]
* rplN (Thiosp_03413): 50S ribosomal protein L14 [K02874]
* rplO (Thiosp_03404): 50S ribosomal protein L15 [K02876]
* rplP (Thiosp_03416): 50S ribosomal protein L16 [K02878]
* rplQ (Thiosp_03397): 50S ribosomal protein L17 [K02879]
* rplR (Thiosp_03407): 50S ribosomal protein L18 [K02881]
* rplS (Thiosp_04695): 50S ribosomal protein L19 [K02884]
* rplT (Thiosp_03500): 50S ribosomal protein L20 [K02887]
* rplU (Thiosp_02528): 50S ribosomal protein L21 [K02888]
* rplV (Thiosp_03418): 50S ribosomal protein L22 [K02890]
* rplW (Thiosp_03421): 50S ribosomal protein L23 [K02892]
* rplX (Thiosp_03412): 50S ribosomal protein L24 [K02895]
* rplY (Thiosp_03445): General stress protein CTC [K02897]
* rpmA (Thiosp_02527): 50S ribosomal protein L27 [K02899]
* rpmB (Thiosp_04581): 50S ribosomal protein L28 [K02902]
* rpmC (Thiosp_03415): 50S ribosomal protein L29 [K02904]
* rpmD (Thiosp_03405): 50S ribosomal protein L30 [K02907]
* rpmE (Thiosp_03329): 50S ribosomal protein L31 [K02909]
* rpmF (Thiosp_03766): 50S ribosomal protein L32 [K02911]
* rpmG (Thiosp_04580): 50S ribosomal protein L33 [K02913]
* rpmH (Thiosp_04986): 50S ribosomal protein L34 [K02914]
* rpmI (Thiosp_03499): Ribosomal protein A [K02916]
* rpmJ (Thiosp_03402): Ribosomal protein B [K02919]
* Thiosp_01251: 16S ribosomal RNA [K01977]
* Thiosp_01246: 16S ribosomal RNA [K01977]
* Thiosp_01249: 23S ribosomal RNA [K01980]
* Thiosp_01254: 23S ribosomal RNA [K01980]
* Thiosp_01250: 5S ribosomal RNA [K01985]
* Thiosp_01255: 5S ribosomal RNA [K01985]
